Riboflavin biosynthesis in Peptoniphilus duerdenii ATCC BAA-1640

Class: Cofactor biosynthesis. Proteins placed by automatic annotation (unreviewed entries).

Sub-pathway: 2-hydroxy-3-oxobutyl phosphate from D-ribulose 5-phosphate
Step 1 of 1: 3,4-dihydroxy-2-butanone-4-phosphate synthase (EC 4.1.99.12); GTP cyclohydrolase II (EC 3.5.4.25). Genes: ribA (HMPREF9225_1885, E0NNZ6)
  D-ribulose 5-phosphate = (2S)-2-hydroxy-3-oxobutyl phosphate + formate + H(+) [RHEA:18457]
  GTP + 4 H2O = 2,5-diamino-6-hydroxy-4-(5-phosphoribosylamino)-pyrimidine + formate + 2 phosphate + 3 H(+) [RHEA:23704]

Sub-pathway: 5-amino-6-(D-ribitylamino)uracil from GTP
Step 2 of 4: diaminohydroxyphosphoribosylaminopyrimidine deaminase (EC 3.5.4.26); 5-amino-6-(5-phosphoribosylamino)uracil reductase (EC 1.1.1.193). Genes: ribD (HMPREF9225_1887, E0NNZ8)
  2,5-diamino-6-hydroxy-4-(5-phosphoribosylamino)-pyrimidine + H2O + H(+) = 5-amino-6-(5-phospho-D-ribosylamino)uracil + NH4(+) [RHEA:21868]
  5-amino-6-(5-phospho-D-ribitylamino)uracil + NADP(+) = 5-amino-6-(5-phospho-D-ribosylamino)uracil + NADPH + H(+) [RHEA:17845]

Sub-pathway: riboflavin from 2-hydroxy-3-oxobutyl phosphate and 5-amino-6-(D-ribitylamino)uracil
Step 1 of 2: 6,7-dimethyl-8-ribityllumazine synthase (EC 2.5.1.78). Genes: ribH (HMPREF9225_1884, E0NNZ5)
  (2S)-2-hydroxy-3-oxobutyl phosphate + 5-amino-6-(D-ribitylamino)uracil = 6,7-dimethyl-8-(1-D-ribityl)lumazine + phosphate + 2 H2O + H(+) [RHEA:26152]
